Lipid IV(A) biosynthesis in Aestuariibaculum marinum

Class: Glycolipid biosynthesis. Proteins placed by automatic annotation (unreviewed entries).

Sub-pathway: lipid IV(A) from (3R)-3-hydroxytetradecanoyl-[acyl-carrier-protein] and UDP-N-acetyl-alpha-D-glucosamine
Step 2 of 6: UDP-3-O-acyl-N-acetylglucosamine deacetylase (EC 3.5.1.108); 3-hydroxyacyl-[acyl-carrier-protein] dehydratase (EC 4.2.1.59). Genes: lpxC (ICJ85_01910, A0A8J6PXA0)
  a UDP-3-O-[(3R)-3-hydroxyacyl]-N-acetyl-alpha-D-glucosamine + H2O = a UDP-3-O-[(3R)-3-hydroxyacyl]-alpha-D-glucosamine + acetate [RHEA:67816]
  a (3R)-hydroxyacyl-[ACP] = a (2E)-enoyl-[ACP] + H2O [RHEA:13097]
Step 6 of 6: tetraacyldisaccharide 4'-kinase (EC 2.7.1.130). Genes: lpxK (ICJ85_13575, A0A8J6Q536)
  a lipid A disaccharide + ATP = a lipid IVA + ADP + H(+) [RHEA:67840]
